# Multi-process regulation > calcium-dependent signalling > calcium sensor and kinase (CCaMK)

Organism: Lupinus albus
Source: MapMan bin assignment (PLAZA 5.0)

Genes assigned to this bin (1):
- Lalb_Chr19g0132601

Identifier: 27.7.5
Parent bin: Multi-process regulation > calcium-dependent signalling
